Organism: Ornatilinea apprima. Proteins placed by automatic annotation (unreviewed entries).

Sub-pathway: protein N(6)-(lipoyl)lysine from octanoyl-[acyl-carrier-protein]
Step 2 of 2: lipoyl synthase (EC 2.8.1.8). Genes: lipA (ADN00_04955, A0A0P6X868)
  [[Fe-S] cluster scaffold protein carrying a second [4Fe-4S](2+) cluster] + N(6)-octanoyl-L-lysyl-[protein] + 2 oxidized [2Fe-2S]-[ferredoxin] + 2 S-adenosyl-L-methionine + 4 H(+) = [[Fe-S] cluster scaffold protein] + N(6)-[(R)-dihydrolipoyl]-L-lysyl-[protein] + 4 Fe(3+) + 2 hydrogen sulfide + 2 5'-deoxyadenosine + 2 L-methionine + 2 reduced [2Fe-2S]-[ferredoxin] [RHEA:16585]

Pathway: protein lipoylation via endogenous pathway (protein modification) in Ornatilinea apprima.
